# Dorso-ventral axis formation - Cololabis saira (Pacific saury)
KEGG pathway csai04320
Organism: Cololabis saira (Pacific saury) (Eukaryotes > Animals > Fishes > other Teleostei)
The steps and any description are KEGG's general ones. This genome's genes are matched to them by orthology.
Class: Organismal Systems > Development and regeneration

## Interactions and regulation (reference wiring, genes placed by orthology)
  Key: -> activation, -| inhibition, => induced expression, =| repressed expression, --- binding, -+- dissociation, ..> indirect effect, -/- lost interaction, ... state change.
  egfra/133423117 [EGFR] -> grb2b
  sos2/133449012 [SOS] --- grb2b
  kras/zgc:55558 --- grb2b
  kras/zgc:55558 -> braf
  braf phosphorylates map2k1
  map2k1 phosphorylates mapk3/mapk1
  mapk3/mapk1 phosphorylates ets1
  mapk3/mapk1 -| etv6/etv7

## Genes
  spire1b (133425025): spire [K02098]
  spire2 (133443919): spire [K02098]
  spire1a (133461521): spire [K02098]
  piwil2 (133450903): aubergine [K02156]
  piwil1 (133450987): aubergine [K02156]
  fmn2b (133419736): formin 2 [K02184]
  fmn2a (133463344): formin 2 [K02184]
  133451464: Notch 1 [K02599]
  notch1a (133454970): Notch 1 [K02599]
  133419889: cytoplasmic polyadenylation element-binding protein [K02602]
  133446826: cytoplasmic polyadenylation element-binding protein [K02602]
  cpeb2 (133458247): cytoplasmic polyadenylation element-binding protein [K02602]
  cpeb4b (133459497): cytoplasmic polyadenylation element-binding protein [K02602]
  cpeb3 (133463960): cytoplasmic polyadenylation element-binding protein [K02602]
  ets1 (133441594): C-ets-1 [K02678]
  133449012: son of sevenless [K03099]
  sos2 (133462456): son of sevenless [K03099]
  etv6 (133424260): ETS translocation variant 6/7 [K03211]
  etv7 (133456462): ETS translocation variant 6/7 [K03211]
  133423117: melanoma receptor tyrosine-protein kinase-like [K04361; EC 2.7.10.1]
  egfra (133452222): epidermal growth factor receptor [K04361; EC 2.7.10.1]
  grb2b (133422094): growth factor receptor-bound protein 2 [K04364]
  braf (133423809): serine/threonine-protein kinase B-raf isoform X1 [K04365; EC 2.7.11.1]
  map2k1 (133444196): dual specificity mitogen-activated protein kinase kinase 1 isoform X1 [K04368; EC 2.7.12.2]
  mapk3 (133422106): mitogen-activated protein kinase 3 [K04371; EC 2.7.11.24]
  mapk1 (133451560): mitogen-activated protein kinase 1 [K04371; EC 2.7.11.24]
  zgc:55558 (133422137): GTPase KRas [K07827]
  kras (133444386): GTPase KRas isoform X1 [K07827]
  notch2 (133458112): Notch 2 [K20994]
  notch3 (133422462): Notch 3 [K20995]
